Pathway: Phenylalanine, tyrosine and tryptophan biosynthesis - Planococcus plakortidis
KEGG pathway ppla00400
Organism: Planococcus plakortidis (Prokaryotes > Bacteria > Bacilli > Planococcus)
Genes are placed on KEGG's reference pathway by orthology. The organism may not use every step.
Class: Metabolism > Amino acid metabolism

[Shikimate pathway, phosphoenolpyruvate + erythrose-4P => chorismate (module M00022, complete in this genome)]
1. Phosphoenolpyruvate + D-Erythrose 4-phosphate => 2-Dehydro-3-deoxy-D-arabino-heptonate 7-phosphate. Phosphoenolpyruvate + D-Erythrose 4-phosphate + H2O <=> 2-Dehydro-3-deoxy-D-arabino-heptonate 7-phosphate + Orthophosphate (R01826, EC 2.5.1.54). Catalysed by 3-deoxy-7-phosphoheptulonate synthase / chorismate mutase: BBI15_02060.
2. 2-Dehydro-3-deoxy-D-arabino-heptonate 7-phosphate => 3-Dehydroquinate. 2-Dehydro-3-deoxy-D-arabino-heptonate 7-phosphate <=> 3-Dehydroquinate + Orthophosphate (R03083, EC 4.2.3.4). Catalysed by 3-dehydroquinate synthase: BBI15_04705.
3. 3-Dehydroquinate <=> 3-Dehydroshikimate. 3-Dehydroquinate <=> 3-Dehydroshikimate + H2O (R03084, EC 4.2.1.10). Catalysed by 3-dehydroquinate dehydratase II: BBI15_03375.
4. 3-Dehydroshikimate <=> Shikimate. Shikimate + NADP+ <=> 3-Dehydroshikimate + NADPH + H+ (R02413, EC 1.1.1.25). Catalysed by shikimate dehydrogenase: BBI15_02985.
5. Shikimate => Shikimate 3-phosphate. ATP + Shikimate <=> ADP + Shikimate 3-phosphate (R02412, EC 2.7.1.71). Catalysed by shikimate kinase: BBI15_03345, BBI15_13405.
6. Shikimate 3-phosphate <=> 5-O-(1-Carboxyvinyl)-3-phosphoshikimate. Phosphoenolpyruvate + Shikimate 3-phosphate <=> Orthophosphate + 5-O-(1-Carboxyvinyl)-3-phosphoshikimate (R03460, EC 2.5.1.19). Catalysed by 3-phosphoshikimate 1-carboxyvinyltransferase: BBI15_04690.
7. 5-O-(1-Carboxyvinyl)-3-phosphoshikimate => Chorismate. 5-O-(1-Carboxyvinyl)-3-phosphoshikimate <=> Chorismate + Orthophosphate (R01714, EC 4.2.3.5). Catalysed by chorismate synthase: BBI15_04710.

[Tryptophan biosynthesis, chorismate => tryptophan (module M00023, partly present)]
1. Chorismate => Anthranilate. Chorismate + Ammonia <=> Anthranilate + Pyruvate + H2O (R00985, EC 4.1.3.27). Catalysed by anthranilate synthase component I: BBI15_13210; anthranilate synthase component II: BBI15_13215. Alternatively: Chorismate + L-Glutamine <=> Anthranilate + Pyruvate + L-Glutamate (R00986, EC 4.1.3.27). Catalysed by anthranilate synthase component I: BBI15_13210; anthranilate synthase component II: BBI15_13215.
2. Anthranilate <=> N-(5-Phospho-D-ribosyl)anthranilate. N-(5-Phospho-D-ribosyl)anthranilate + Diphosphate <=> Anthranilate + 5-Phospho-alpha-D-ribose 1-diphosphate (R01073, EC 2.4.2.18). Catalysed by anthranilate phosphoribosyltransferase: BBI15_14195.
3. N-(5-Phospho-D-ribosyl)anthranilate <=> 1-(2-Carboxyphenylamino)-1-deoxy-D-ribulose 5-phosphate. Reaction R03509. No gene is listed for this step.
4. 1-(2-Carboxyphenylamino)-1-deoxy-D-ribulose 5-phosphate <=> Indoleglycerol phosphate. 1-(2-Carboxyphenylamino)-1-deoxy-D-ribulose 5-phosphate <=> Indoleglycerol phosphate + CO2 + H2O (R03508, EC 4.1.1.48). Catalysed by indole-3-glycerol phosphate synthase: BBI15_14200.
5. Indoleglycerol phosphate <=> L-Tryptophan. L-Serine + Indoleglycerol phosphate <=> L-Tryptophan + D-Glyceraldehyde 3-phosphate + H2O (R02722, EC 4.2.1.20). Catalysed by tryptophan synthase alpha chain: BBI15_14210; tryptophan synthase beta chain: BBI15_14205.

[Phenylalanine biosynthesis, chorismate => phenylpyruvate => phenylalanine (module M00024, partly present)]
1. Chorismate <=> Prephenate (R01715, EC 5.4.99.5). Catalysed by chorismate mutase: BBI15_04700; chorismate mutase: BBI15_02780; 3-deoxy-7-phosphoheptulonate synthase / chorismate mutase: BBI15_02060.
2. Prephenate => Phenylpyruvate. Prephenate <=> Phenylpyruvate + H2O + CO2 (R01373, EC 4.2.1.51). Catalysed by prephenate dehydratase: BBI15_02785.
3. Phenylpyruvate <=> L-Phenylalanine. L-Phenylalanine + 2-Oxoglutarate <=> Phenylpyruvate + L-Glutamate (R00694, EC 2.6.1.1, 2.6.1.9). Catalysed by aspartate aminotransferase: BBI15_04585; histidinol-phosphate aminotransferase: BBI15_13245.

[Tyrosine biosynthesis, chorismate => HPP => tyrosine (module M00025, partly present)]
1. Chorismate <=> Prephenate. Reaction R01715 (BBI15_04700, BBI15_02780, BBI15_02060), as in step 1 of module M00024.
2. Prephenate <=> 3-(4-Hydroxyphenyl)pyruvate. Prephenate + NAD+ <=> 3-(4-Hydroxyphenyl)pyruvate + CO2 + NADH + H+ (R01728, EC 1.3.1.12). Catalysed by prephenate dehydrogenase: BBI15_04695.
3. 3-(4-Hydroxyphenyl)pyruvate <=> L-Tyrosine. L-Tyrosine + 2-Oxoglutarate <=> 3-(4-Hydroxyphenyl)pyruvate + L-Glutamate (R00734, EC 2.6.1.1, 2.6.1.9). Catalysed by aspartate aminotransferase: BBI15_04585; histidinol-phosphate aminotransferase: BBI15_13245.

[Further reactions]
* L-Arogenate => L-Phenylalanine. L-Arogenate <=> L-Phenylalanine + H2O + CO2 (R00691, EC 4.2.1.51). Catalysed by prephenate dehydratase: BBI15_02785.
* Indoleglycerol phosphate <=> Indole. Indoleglycerol phosphate <=> Indole + D-Glyceraldehyde 3-phosphate (R02340, EC 4.2.1.20). Catalysed by tryptophan synthase alpha chain: BBI15_14210; tryptophan synthase beta chain: BBI15_14205.
* Indole => L-Tryptophan. L-Serine + Indole <=> L-Tryptophan + H2O (R00674, EC 4.2.1.20). Catalysed by tryptophan synthase alpha chain: BBI15_14210; tryptophan synthase beta chain: BBI15_14205.

[Modules complete in this genome]
* Shikimate pathway, phosphoenolpyruvate + erythrose-4P => chorismate (M00022)
